XMP biosynthesis via de novo pathway in Rubrivivax gelatinosus IL144

Class: Purine metabolism. Proteins placed by automatic annotation (unreviewed entries).

Sub-pathway: XMP from IMP
Step 1 of 1: IMP dehydrogenase (EC 1.1.1.205). Genes: guaB (RGE_30970, I0HTU9)
  IMP + NAD(+) + H2O = XMP + NADH + H(+) [RHEA:11708]
